Organism: Amycolatopsis lurida NRRL 2430. Proteins placed by automatic annotation (unreviewed entries).

Other members. Genes: BB31_17385 (A0A2P2FTC0), BB31_07180 (A0A2P2FZH1)

Pathway: phytoene biosynthesis (carotenoid biosynthesis) in Amycolatopsis lurida NRRL 2430.
